Protein homeostasis > ubiquitin-proteasome system > ubiquitin-fold protein conjugation > MUB conjugation
Punica granatum, MapMan bin assignment (PLAZA 5.0)

Identifier: 19.2.2.5
Parent bin: Protein homeostasis > ubiquitin-proteasome system > ubiquitin-fold protein conjugation
Child terms with annotated genes: Protein homeostasis > ubiquitin-proteasome system > ubiquitin-fold protein conjugation > MUB conjugation > ubiquitin-fold protein (MUB) (5); Protein homeostasis > ubiquitin-proteasome system > ubiquitin-fold protein conjugation > MUB conjugation > conjugation E2 protein (8)

Protein homeostasis > ubiquitin-proteasome system > ubiquitin-fold protein conjugation > MUB conjugation > ubiquitin-fold protein (MUB) (5):
- PGR004G1915
- PGR042G3938
- PGR044G1195
- PGR083G2739
- PGR142G3320

Protein homeostasis > ubiquitin-proteasome system > ubiquitin-fold protein conjugation > MUB conjugation > conjugation E2 protein (8):
PGR042G1133, PGR042G3527, PGR119G1165, PGR031G0736, PGR004G0559, PGR031G1237, PGR142G3514, PGR004G0362
